MapMan bin: RNA biosynthesis > RNA polymerase II-dependent transcription > transcription co-activation > TFIId complex > component TAF15
Species: Amborella trichopoda
Database: MapMan bin assignment (PLAZA 5.0)
Identifier: 15.3.4.2.10
Parent bin: RNA biosynthesis > RNA polymerase II-dependent transcription > transcription co-activation > TFIId complex

Genes assigned to this bin (1):
- ATR0618G090
